One subsystem of EMBL GEMs Solemya elarraichensis gill symbiont, a genome-scale metabolic model of Solemya elarraichensis gill symbiont: 87 reactions and 21 genes.
The model file names no subsystems; reactions are grouped by the subsystem or pathway that their identifiers have in BiGG, VMH, KEGG or MetaCyc, so a group may be only a fragment of its pathway.

- 1,2-Diacyl-sn-glycerol (didodecanoyl, n-C12:0) [periplasm] => 1,2-Diacyl-sn-glycerol (didodecanoyl, n-C12:0) [cytosol]. 1,2 diacylglycerol transport via flipping (periplasm to cytoplasm, n-C12:0), no gene assigned.
- 1,2-Diacyl-sn-glycerol (ditetradecanoyl, n-C14:0) [periplasm] => 1,2-Diacyl-sn-glycerol (ditetradecanoyl, n-C14:0) [cytosol]. 1,2 diacylglycerol transport via flipping (periplasm to cytoplasm, n-C14:0), no gene assigned.
- 1,2-Diacyl-sn-glycerol (ditetradec-7-enoyl, n-C14:1) [periplasm] => 1,2-Diacyl-sn-glycerol (ditetradec-7-enoyl, n-C14:1) [cytosol]. 1,2 diacylglycerol transport via flipping (periplasm to cytoplasm, n-C14:1), no gene assigned.
- 1,2-Diacyl-sn-glycerol (dihexadecanoyl, n-C16:0) [periplasm] => 1,2-Diacyl-sn-glycerol (dihexadecanoyl, n-C16:0) [cytosol]. 1,2 diacylglycerol transport via flipping (periplasm to cytoplasm, n-C16:0), no gene assigned.
- 1,2-Diacyl-sn-glycerol (dihexadec-9-enoyl, n-C16:1) [periplasm] => 1,2-Diacyl-sn-glycerol (dihexadec-9-enoyl, n-C16:1) [cytosol]. 1,2 diacylglycerol transport via flipping (periplasm to cytoplasm, n-C16:1), no gene assigned.
- 1,2-Diacyl-sn-glycerol (dioctadecanoyl, n-C18:0) [periplasm] => 1,2-Diacyl-sn-glycerol (dioctadecanoyl, n-C18:0) [cytosol]. 1,2 diacylglycerol transport via flipping (periplasm to cytoplasm, n-C18:0), no gene assigned.
- 1,2-Diacyl-sn-glycerol (dioctadec-11-enoyl, n-C18:1) [periplasm] => 1,2-Diacyl-sn-glycerol (dioctadec-11-enoyl, n-C18:1) [cytosol]. 1,2 diacylglycerol transport via flipping (periplasm to cytoplasm, n-C18:1), no gene assigned.
- 2-Acyl-sn-glycero-3-phosphoethanolamine (n-C12:0) [periplasm] => 2-Acyl-sn-glycero-3-phosphoethanolamine (n-C12:0) [cytosol]. 2-Acyl-sn-glycero-3-phosphoethanolamine (n-C12:0) transporter via facilitated diffusion (periplasm), no gene assigned.
- 2-Acyl-sn-glycero-3-phosphoethanolamine (n-C14:0) [periplasm] => 2-Acyl-sn-glycero-3-phosphoethanolamine (n-C14:0) [cytosol]. 2-Acyl-sn-glycero-3-phosphoethanolamine (n-C14:0) transporter via facilitated diffusion (periplasm), no gene assigned.
- 2-Acyl-sn-glycero-3-phosphoethanolamine (n-C14:1) [periplasm] => 2-Acyl-sn-glycero-3-phosphoethanolamine (n-C14:1) [cytosol]. 2-Acyl-sn-glycero-3-phosphoethanolamine (n-C14:1) transporter via facilitated diffusion (periplasm), no gene assigned.
- 2-Acyl-sn-glycero-3-phosphoglycerol (n-C12:0) [periplasm] => 2-Acyl-sn-glycero-3-phosphoglycerol (n-C12:0) [cytosol]. 2-Acyl-sn-glycero-3-phosphoglycerol (n-C12:0) transporter via facilitated diffusion (periplasm), no gene assigned.
- 2-Acyl-sn-glycero-3-phosphoglycerol (n-C14:0) [periplasm] => 2-Acyl-sn-glycero-3-phosphoglycerol (n-C14:0) [cytosol]. 2-Acyl-sn-glycero-3-phosphoglycerol (n-C14:0) transporter via facilitated diffusion (periplasm), no gene assigned.
- 2-Acyl-sn-glycero-3-phosphoglycerol (n-C14:1) [periplasm] => 2-Acyl-sn-glycero-3-phosphoglycerol (n-C14:1) [cytosol]. 2-Acyl-sn-glycero-3-phosphoglycerol (n-C14:1) transporter via facilitated diffusion (periplasm), no gene assigned.
- 2-Acyl-sn-glycero-3-phosphoglycerol (n-C16:0) [periplasm] => 2-Acyl-sn-glycero-3-phosphoglycerol (n-C16:0) [cytosol]. 2-Acyl-sn-glycero-3-phosphoglycerol (n-C16:0) transporter via facilitated diffusion (periplasm), no gene assigned.
- 2-Acyl-sn-glycero-3-phosphoglycerol (n-C16:1) [periplasm] => 2-Acyl-sn-glycero-3-phosphoglycerol (n-C16:1) [cytosol]. 2-Acyl-sn-glycero-3-phosphoglycerol (n-C16:1) transporter via facilitated diffusion (periplasm), no gene assigned.
- 2-Acyl-sn-glycero-3-phosphoglycerol (n-C18:0) [periplasm] => 2-Acyl-sn-glycero-3-phosphoglycerol (n-C18:0) [cytosol]. 2-Acyl-sn-glycero-3-phosphoglycerol (n-C18:0) transporter via facilitated diffusion (periplasm), no gene assigned.
- 2-Acyl-sn-glycero-3-phosphoglycerol (n-C18:1) [periplasm] => 2-Acyl-sn-glycero-3-phosphoglycerol (n-C18:1) [cytosol]. 2-Acyl-sn-glycero-3-phosphoglycerol (n-C18:1) transporter via facilitated diffusion (periplasm), no gene assigned.
- Acetate [periplasm] + H+ [periplasm] <=> Acetate [cytosol] + H+ [cytosol]. Acetate reversible transport via proton symport (periplasm), encoded by WP_078486056.1.
- Acetate [periplasm] + Sodium [periplasm] <=> Acetate [cytosol] + Sodium [cytosol]. Na+/Acetate symport (periplasm), encoded by WP_078486056.1.
- ATP [cytosol] + H2O [cytosol] + L-Arginine [periplasm] => ADP [cytosol] + L-Arginine [cytosol] + H+ [cytosol] + Phosphate [cytosol]. L-arginine transport via ABC system (periplasm) (EC 3.6.3.21), encoded by WP_078485774.1 and WP_078485775.1 and WP_078485776.1 and WP_078485789.1.
- ATP [cytosol] + H2O [cytosol] + L-Aspartate [periplasm] => ADP [cytosol] + L-Aspartate [cytosol] + H+ [cytosol] + Phosphate [cytosol]. L-aspartate transport via ABC system (periplasm) (EC 3.6.3.21), encoded by WP_078485774.1 and WP_078485775.1 and WP_078485776.1 and WP_078485789.1.
- Butyrate (n-C4:0) [periplasm] + H+ [periplasm] <=> Butyrate (n-C4:0) [cytosol] + H+ [cytosol]. Butyrate transport via proton symport, reversible (periplasm), encoded by WP_078486056.1.
- Butyrate (n-C4:0) [periplasm] + Sodium [periplasm] => Butyrate (n-C4:0) [cytosol] + Sodium [cytosol]. Butyrate transport via sodium symport (periplasm), encoded by WP_078486056.1.
- ATP [cytosol] + H2O [cytosol] + Calcium [periplasm] => ADP [cytosol] + Calcium [cytosol] + H+ [cytosol] + Phosphate [cytosol]. Calcium transport via ABC system (periplasm) (EC 3.6.3.8), encoded by WP_078487810.1.
- CO2 [periplasm] <=> CO2 [cytosol]. CO2 transporter via diffusion (periplasm), spontaneous (no gene).
- Ethanol [periplasm] <=> Ethanol [cytosol]. Ethanol reversible transport via diffusion (periplasm), spontaneous (no gene).
- GTP [cytosol] + H2O [cytosol] + Fe2+ [periplasm] => Fe2+ [cytosol] + GDP [cytosol] + H+ [cytosol] + Phosphate [cytosol]. Iron (II) transport via ABC system (GTP) (periplasm), encoded by WP_078488304.1.
- GTP [cytosol] + H2O [cytosol] + Fe3+ [periplasm] => Fe3+ [cytosol] + GDP [cytosol] + H+ [cytosol] + Phosphate [cytosol]. Iron (III) transport via ABC system (GTP) (periplasm), encoded by WP_078488304.1.
- D-Glucuronate [periplasm] + H+ [periplasm] <=> D-Glucuronate [cytosol] + H+ [cytosol]. D-glucuronate transport via proton symport, reversible (periplasm), no gene assigned.
- ATP [cytosol] + H2O [cytosol] + L-Glutamate [periplasm] => ADP [cytosol] + L-Glutamate [cytosol] + H+ [cytosol] + Phosphate [cytosol]. L-glutamate transport via ABC system (periplasm) (EC 3.6.3.21), encoded by WP_078485774.1 and WP_078485775.1 and WP_078485776.1 and WP_078485789.1.
- Glycerol [cytosol] <=> Glycerol [periplasm]. Glycerol transport via channel (periplasm), spontaneous (no gene).
- H2O [periplasm] <=> H2O [cytosol]. H2O transport via diffusion (periplasm), spontaneous (no gene).
- Hydrogen sulfide [cytosol] => Hydrogen sulfide [periplasm]. H2s transport (periplasm), spontaneous (no gene).
- H2 [periplasm] <=> H2 [cytosol]. Hydrogen transport diffusion (periplasm), spontaneous (no gene).
- ATP [cytosol] + H2O [cytosol] + L-Histidine [periplasm] => ADP [cytosol] + H+ [cytosol] + L-Histidine [cytosol] + Phosphate [cytosol]. L-histidine transport via ABC system (periplasm) (EC 3.6.3.21), encoded by WP_078485774.1 and WP_078485775.1 and WP_078485776.1 and WP_078485789.1.
- Hypoxanthine [periplasm] <=> Hypoxanthine [cytosol]. Hypoxanthine transport (periplasm), no gene assigned.
- ATP [cytosol] + H2O [cytosol] + L-Isoleucine [periplasm] => ADP [cytosol] + H+ [cytosol] + L-Isoleucine [cytosol] + Phosphate [cytosol]. L-isoleucine transport via ABC system (periplasm), encoded by WP_078485774.1 and WP_078485775.1 and WP_078485776.1 and WP_078485789.1.
- ATP [cytosol] + H2O [cytosol] + KDO(2)-lipid IV(A) [cytosol] => ADP [cytosol] + H+ [cytosol] + Phosphate [cytosol] + KDO(2)-lipid IV(A) [periplasm]. KDO(2)-lipid IV A transport via ABC system (periplasm), encoded by WP_078485746.1 or WP_078486426.1.
- ATP [cytosol] + H2O [cytosol] + L-Leucine [periplasm] => ADP [cytosol] + H+ [cytosol] + L-Leucine [cytosol] + Phosphate [cytosol]. L-leucine transport via ABC system (periplasm), encoded by WP_078485774.1 and WP_078485775.1 and WP_078485776.1 and WP_078485789.1.
- L-Lysine [cytosol] + H+ [periplasm] => H+ [cytosol] + L-Lysine [periplasm]. L-lysine transport out via proton antiport (cytoplasm to periplasm), encoded by WP_078488147.1.
- Methanol [periplasm] <=> Methanol [cytosol]. Methanol reversible transport via diffusion (periplasm), spontaneous (no gene).
- ATP [cytosol] + H2O [cytosol] + L-Methionine [periplasm] => ADP [cytosol] + H+ [cytosol] + L-Methionine [cytosol] + Phosphate [cytosol]. L-methionine transport via ABC system (periplasm), encoded by WP_078485774.1 and WP_078485775.1 and WP_078485776.1 and WP_078485789.1.
- Nickel [cytosol] + H+ [periplasm] + Potassium [periplasm] => H+ [cytosol] + Potassium [cytosol] + Nickel [periplasm]. Nickel transport out via antiport (periplasm), no gene assigned.
- Formate [cytosol] + Oxalate [periplasm] <=> Oxalate [cytosol] + Formate [periplasm]. Oxalate:Formate antiporter (periplasm), encoded by WP_078488302.1.
- ATP [cytosol] + H2O [cytosol] + 1,2-didodecanoyl-sn-glycerol 3-phosphate [cytosol] => ADP [cytosol] + H+ [cytosol] + Phosphate [cytosol] + 1,2-didodecanoyl-sn-glycerol 3-phosphate [periplasm]. Phosphatidate transport via ABC system (n-C12:0, periplasm), encoded by WP_078485746.1 or WP_078486426.1.
- ATP [cytosol] + H2O [cytosol] + 1,2-ditetradecanoyl-sn-glycerol 3-phosphate [cytosol] => ADP [cytosol] + H+ [cytosol] + Phosphate [cytosol] + 1,2-ditetradecanoyl-sn-glycerol 3-phosphate [periplasm]. Phosphatidate transport via ABC system (n-C14:0, periplasm), encoded by WP_078485746.1 or WP_078486426.1.
- ATP [cytosol] + H2O [cytosol] + 1,2-ditetradec-7-enoyl-sn-glycerol 3-phosphate [cytosol] => ADP [cytosol] + H+ [cytosol] + Phosphate [cytosol] + 1,2-ditetradec-7-enoyl-sn-glycerol 3-phosphate [periplasm]. Phosphatidate transport via ABC system (n-C14:1, periplasm), encoded by WP_078485746.1 or WP_078486426.1.
- ATP [cytosol] + H2O [cytosol] + 1,2-dihexadecanoyl-sn-glycerol 3-phosphate [cytosol] => ADP [cytosol] + H+ [cytosol] + Phosphate [cytosol] + 1,2-dihexadecanoyl-sn-glycerol 3-phosphate [periplasm]. Phosphatidate transport via ABC system (n-C16:0, periplasm), encoded by WP_078485746.1 or WP_078486426.1.
- ATP [cytosol] + H2O [cytosol] + 1,2-dihexadec-9-enoyl-sn-glycerol 3-phosphate [cytosol] => ADP [cytosol] + H+ [cytosol] + Phosphate [cytosol] + 1,2-dihexadec-9-enoyl-sn-glycerol 3-phosphate [periplasm]. Phosphatidate transport via ABC system (n-C16:1, periplasm), encoded by WP_078485746.1 or WP_078486426.1.
- ATP [cytosol] + H2O [cytosol] + 1,2-dioctadecanoyl-sn-glycerol 3-phosphate [cytosol] => ADP [cytosol] + H+ [cytosol] + Phosphate [cytosol] + 1,2-dioctadecanoyl-sn-glycerol 3-phosphate [periplasm]. Phosphatidate transport via ABC system (n-C18:0, periplasm), encoded by WP_078485746.1 or WP_078486426.1.
- ATP [cytosol] + H2O [cytosol] + 1,2-dioctadec-11-enoyl-sn-glycerol 3-phosphate [cytosol] => ADP [cytosol] + H+ [cytosol] + Phosphate [cytosol] + 1,2-dioctadec-11-enoyl-sn-glycerol 3-phosphate [periplasm]. Phosphatidate transport via ABC system (n-C18:1, periplasm), encoded by WP_078485746.1 or WP_078486426.1.
- ATP [cytosol] + H2O [cytosol] + Phosphatidylethanolamine (didodecanoyl, n-C12:0) [cytosol] => ADP [cytosol] + H+ [cytosol] + Phosphate [cytosol] + Phosphatidylethanolamine (didodecanoyl, n-C12:0) [periplasm]. Phosphatidylethanolamine transport via ABC system (n-C12:0, periplasm), encoded by WP_078485746.1 or WP_078486426.1.
- ATP [cytosol] + H2O [cytosol] + Phosphatidylethanolamine (ditetradecanoyl, n-C14:0) [cytosol] => ADP [cytosol] + H+ [cytosol] + Phosphate [cytosol] + Phosphatidylethanolamine (ditetradecanoyl, n-C14:0) [periplasm]. Phosphatidylethanolamine transport via ABC system (n-C14:0, periplasm), encoded by WP_078485746.1 or WP_078486426.1.
- ATP [cytosol] + H2O [cytosol] + Phosphatidylethanolamine (ditetradec-7-enoyl, n-C14:1) [cytosol] => ADP [cytosol] + H+ [cytosol] + Phosphate [cytosol] + Phosphatidylethanolamine (ditetradec-7-enoyl, n-C14:1) [periplasm]. Phosphatidylethanolamine transport via ABC system (n-C14:1, periplasm), encoded by WP_078485746.1 or WP_078486426.1.
- ATP [cytosol] + H2O [cytosol] + Phosphatidylethanolamine (dihexadecanoyl, n-C16:0) [cytosol] => ADP [cytosol] + H+ [cytosol] + Phosphate [cytosol] + Phosphatidylethanolamine (dihexadecanoyl, n-C16:0) [periplasm]. Phosphatidylethanolamine transport via ABC system (n-C16:0, periplasm), encoded by WP_078485746.1 or WP_078486426.1.
- ATP [cytosol] + H2O [cytosol] + Phosphatidylethanolamine (dihexadec-9enoyl, n-C16:1) [cytosol] => ADP [cytosol] + H+ [cytosol] + Phosphate [cytosol] + Phosphatidylethanolamine (dihexadec-9enoyl, n-C16:1) [periplasm]. Phosphatidylethanolamine transport via ABC system (n-C16:1, periplasm), encoded by WP_078485746.1 or WP_078486426.1.
- ATP [cytosol] + H2O [cytosol] + Phosphatidylethanolamine (dioctadecanoyl, n-C18:0) [cytosol] => ADP [cytosol] + H+ [cytosol] + Phosphate [cytosol] + Phosphatidylethanolamine (dioctadecanoyl, n-C18:0) [periplasm]. Phosphatidylethanolamine transport via ABC system (n-C18:0, periplasm), encoded by WP_078485746.1 or WP_078486426.1.
- ATP [cytosol] + H2O [cytosol] + Phosphatidylethanolamine (dioctadec-11-enoyl, n-C18:1) [cytosol] => ADP [cytosol] + H+ [cytosol] + Phosphate [cytosol] + Phosphatidylethanolamine (dioctadec-11-enoyl, n-C18:1) [periplasm]. Phosphatidylethanolamine transport via ABC system (n-C18:1, periplasm), encoded by WP_078485746.1 or WP_078486426.1.
- ATP [cytosol] + H2O [cytosol] + Phosphatidylglycerol (didodecanoyl, n-C12:0) [cytosol] => ADP [cytosol] + H+ [cytosol] + Phosphate [cytosol] + Phosphatidylglycerol (didodecanoyl, n-C12:0) [periplasm]. Phosphatidylglycerol transport via ABC system (n-C12:0, periplasm), encoded by WP_078485746.1 or WP_078486426.1.
- ATP [cytosol] + H2O [cytosol] + Phosphatidylglycerol (ditetradecanoyl, n-C14:0) [cytosol] => ADP [cytosol] + H+ [cytosol] + Phosphate [cytosol] + Phosphatidylglycerol (ditetradecanoyl, n-C14:0) [periplasm]. Phosphatidylglycerol transport via ABC system (n-C14:0, periplasm), encoded by WP_078485746.1 or WP_078486426.1.
- ATP [cytosol] + H2O [cytosol] + Phosphatidylglycerol (ditetradec-7-enoyl, n-C14:1) [cytosol] => ADP [cytosol] + H+ [cytosol] + Phosphate [cytosol] + Phosphatidylglycerol (ditetradec-7-enoyl, n-C14:1) [periplasm]. Phosphatidylglycerol transport via ABC system (n-C14:1, periplasm), encoded by WP_078485746.1 or WP_078486426.1.
- ATP [cytosol] + H2O [cytosol] + Phosphatidylglycerol (dihexadecanoyl, n-C16:0) [cytosol] => ADP [cytosol] + H+ [cytosol] + Phosphate [cytosol] + Phosphatidylglycerol (dihexadecanoyl, n-C16:0) [periplasm]. Phosphatidylglycerol transport via ABC system (n-C16:0, periplasm), encoded by WP_078485746.1 or WP_078486426.1.
- ATP [cytosol] + H2O [cytosol] + Phosphatidylglycerol (dihexadec-9-enoyl, n-C16:1) [cytosol] => ADP [cytosol] + H+ [cytosol] + Phosphate [cytosol] + Phosphatidylglycerol (dihexadec-9-enoyl, n-C16:1) [periplasm]. Phosphatidylglycerol transport via ABC system (n-C16:1, periplasm), encoded by WP_078485746.1 or WP_078486426.1.
- ATP [cytosol] + H2O [cytosol] + Phosphatidylglycerol (dioctadecanoyl, n-C18:0) [cytosol] => ADP [cytosol] + H+ [cytosol] + Phosphate [cytosol] + Phosphatidylglycerol (dioctadecanoyl, n-C18:0) [periplasm]. Phosphatidylglycerol transport via ABC system (n-C18:0, periplasm), encoded by WP_078485746.1 or WP_078486426.1.
- ATP [cytosol] + H2O [cytosol] + Phosphatidylglycerol (dioctadec-11-enoyl, n-C18:1) [cytosol] => ADP [cytosol] + H+ [cytosol] + Phosphate [cytosol] + Phosphatidylglycerol (dioctadec-11-enoyl, n-C18:1) [periplasm]. Phosphatidylglycerol transport via ABC system (n-C18:1, periplasm), encoded by WP_078485746.1 or WP_078486426.1.
- ATP [cytosol] + H2O [cytosol] + Phosphatidylglycerophosphate (didodecanoyl, n-C12:0) [cytosol] => ADP [cytosol] + H+ [cytosol] + Phosphate [cytosol] + Phosphatidylglycerophosphate (didodecanoyl, n-C12:0) [periplasm]. Phosphatidylglycerophosphate transport via ABC system (n-C12:0, periplasm), encoded by WP_078485746.1 or WP_078486426.1.
- ATP [cytosol] + H2O [cytosol] + Phosphatidylglycerophosphate (ditetradecanoyl, n-C14:0) [cytosol] => ADP [cytosol] + H+ [cytosol] + Phosphate [cytosol] + Phosphatidylglycerophosphate (ditetradecanoyl, n-C14:0) [periplasm]. Phosphatidylglycerophosphate transport via ABC system (n-C14:0, periplasm), encoded by WP_078485746.1 or WP_078486426.1.
- ATP [cytosol] + H2O [cytosol] + Phosphatidylglycerophosphate (ditetradec-7-enoyl, n-C14:1) [cytosol] => ADP [cytosol] + H+ [cytosol] + Phosphate [cytosol] + Phosphatidylglycerophosphate (ditetradec-7-enoyl, n-C14:1) [periplasm]. Phosphatidylglycerophosphate transport via ABC system (n-C14:1, periplasm), encoded by WP_078485746.1 or WP_078486426.1.
- ATP [cytosol] + H2O [cytosol] + Phosphatidylglycerophosphate (dihexadecanoyl, n-C16:0) [cytosol] => ADP [cytosol] + H+ [cytosol] + Phosphate [cytosol] + Phosphatidylglycerophosphate (dihexadecanoyl, n-C16:0) [periplasm]. Phosphatidylglycerophosphate transport via ABC system (n-C16:0, periplasm), encoded by WP_078485746.1 or WP_078486426.1.
- ATP [cytosol] + H2O [cytosol] + Phosphatidylglycerophosphate (dihexadec-9-enoyl, n-C16:1) [cytosol] => ADP [cytosol] + H+ [cytosol] + Phosphate [cytosol] + Phosphatidylglycerophosphate (dihexadec-9-enoyl, n-C16:1) [periplasm]. Phosphatidylglycerophosphate transport via ABC system (n-C16:1, periplasm), encoded by WP_078485746.1 or WP_078486426.1.
- ATP [cytosol] + H2O [cytosol] + Phosphatidylglycerophosphate (dioctadecanoyl, n-C18:0) [cytosol] => ADP [cytosol] + H+ [cytosol] + Phosphate [cytosol] + Phosphatidylglycerophosphate (dioctadecanoyl, n-C18:0) [periplasm]. Phosphatidylglycerophosphate transport via ABC system (n-C18:0, periplasm), encoded by WP_078485746.1 or WP_078486426.1.
- ATP [cytosol] + H2O [cytosol] + Phosphatidylglycerophosphate (dioctadec-11-enoyl, n-C18:1) [cytosol] => ADP [cytosol] + H+ [cytosol] + Phosphate [cytosol] + Phosphatidylglycerophosphate (dioctadec-11-enoyl, n-C18:1) [periplasm]. Phosphatidylglycerophosphate transport via ABC system (n-C18:1, periplasm), encoded by WP_078485746.1 or WP_078486426.1.
- ATP [cytosol] + H2O [cytosol] + Protoheme [cytosol] => ADP [cytosol] + H+ [cytosol] + Phosphate [cytosol] + Protoheme [periplasm]. Protoheme transport via ABC system (periplasm) (EC 3.6.3.41), encoded by (WP_078486017.1 and WP_078486018.1 and WP_078486019.1) or (WP_078487587.1 and WP_078487588.1 and WP_078487589.1).
- 3 Sodium [periplasm] + Phosphate [periplasm] => 3 Sodium [cytosol] + Phosphate [cytosol]. Phosphate transport in via three Na+ symporter (periplasm), encoded by WP_078485818.1.
- H2O [cytosol] + Diphosphate [cytosol] => 2 Phosphate [cytosol] + H+ [periplasm]. Inorganic diphosphatase (one proton translocation) (periplasm) (EC 3.6.1.1), encoded by WP_078487697.1.
- H+ [periplasm] + Propionate (n-C3:0) [periplasm] => H+ [cytosol] + Propionate (n-C3:0) [cytosol]. H+/Propionate symporter (periplasm), encoded by WP_078486056.1.
- Sodium [periplasm] + Propionate (n-C3:0) [periplasm] => Sodium [cytosol] + Propionate (n-C3:0) [cytosol]. Na+/Propionate symporter (periplasm), encoded by WP_078486056.1.
- ATP [cytosol] + H2O [cytosol] + L-Proline [periplasm] => ADP [cytosol] + H+ [cytosol] + Phosphate [cytosol] + L-Proline [cytosol]. L-proline transport via ABC system (periplasm), encoded by WP_078485774.1 and WP_078485775.1 and WP_078485776.1 and WP_078485789.1.
- H+ [periplasm] + L-Proline [periplasm] <=> H+ [cytosol] + L-Proline [cytosol]. L-proline reversible transport via proton symport (periplasm), no gene assigned.
- Sodium [periplasm] + L-Proline [periplasm] => Sodium [cytosol] + L-Proline [cytosol]. Na+/Proline-L symporter (periplasm), encoded by WP_078486052.1.
- H+ [periplasm] + Pyruvate [periplasm] <=> H+ [cytosol] + Pyruvate [cytosol]. Pyruvate reversible transport via proton symport (periplasm), encoded by WP_078486056.1.
- Sodium [periplasm] + Pyruvate [periplasm] => Sodium [cytosol] + Pyruvate [cytosol]. Pyruvate transport via sodium symport, encoded by WP_078486056.1.
- ATP [cytosol] + H2O [cytosol] + Salmochelin-S4 [cytosol] => ADP [cytosol] + H+ [cytosol] + Phosphate [cytosol] + Salmochelin-S4 [periplasm]. Salmochelin S4 transport via ABC system periplasm, no gene assigned.
- ATP [cytosol] + H2O [cytosol] + Sulfite [periplasm] => ADP [cytosol] + H+ [cytosol] + Phosphate [cytosol] + Sulfite [cytosol]. Sulfite transport via ABC system (periplasm), no gene assigned.
- ATP [cytosol] + H2O [cytosol] + L-Valine [periplasm] => ADP [cytosol] + H+ [cytosol] + Phosphate [cytosol] + L-Valine [cytosol]. L-valine transport via ABC system (periplasm), encoded by WP_078485774.1 and WP_078485775.1 and WP_078485776.1 and WP_078485789.1.
- H+ [periplasm] + D Arabinose [periplasm] => H+ [cytosol] + D Arabinose [cytosol]. D-arabinose transport via proton symport (periplasm), encoded by WP_078486508.1.
- H+ [periplasm] + D Arabinose [cytosol] => H+ [cytosol] + D Arabinose [periplasm]. D-arabinose transport via proton antiport (periplasm), no gene assigned.

Subsystem: Transport, Inner Membrane